N(7)-methylguanine-tRNA biosynthesis in Aquamicrobium aerolatum DSM 21857

Class: tRNA modification. Proteins placed by automatic annotation (unreviewed entries).

Member: tRNA (guanine(46)-N(7))-methyltransferase (EC 2.1.1.33). Genes: trmB (SAMN03080618_03429, A0A1I3SPL1)
  guanosine(46) in tRNA + S-adenosyl-L-methionine = N(7)-methylguanosine(46) in tRNA + S-adenosyl-L-homocysteine [RHEA:42708]
